Amino acid metabolism > degradation > cysteine > cysteine desulfhydrase
Physcomitrium patens, MapMan bin assignment (PLAZA 5.0)

Identifier: 4.2.6.3
Parent bin: Amino acid metabolism > degradation > cysteine

Genes assigned to this bin (2):
- LOC112285332 (L-cysteine desulfhydrase)
- LOC112283842 (L-cysteine desulfhydrase)
